EMBL GEMs Skermanella aerolata KACC 11604 5416T 32: Glycine, serine, alanine, and threonine metabolism
Organism: Skermanella aerolata KACC 11604 5416T 32
3 reactions and 3 genes.
The model file names no subsystems; reactions are grouped by the subsystem or pathway that their identifiers have in BiGG, VMH, KEGG or MetaCyc, so a group may be only a fragment of its pathway.

1. HSDx, EC 1.1.1.3
   L-Homoserine + NAD+ <=> L-Aspartate 4-semialdehyde + H+ + NADH  (cytosol)
   Genes: WP_044425423.1

2. L-allo-Threonine Aldolase, EC 4.1.2.5
   L-Allo-threonine => Acetaldehyde + Glycine  (cytosol)
   Genes: WP_044427555.1 or WP_044436148.1

3. Threonine aldolase, EC 4.1.2.5
   L-Threonine => Acetaldehyde + Glycine  (cytosol)
   Genes: WP_044427555.1 or WP_044436148.1